Pathway: Pentose phosphate pathway - Coxiella burnetii RSA 331
KEGG pathway cbs00030
Organism: Coxiella burnetii RSA 331 (Prokaryotes > Bacteria > other Gammaproteobacteria > Coxiella)
Derived from the reference map by orthology, which does not show that the pathway is active here.
Class: Metabolism > Carbohydrate metabolism

The pentose phosphate pathway is a process of glucose turnover that produces NADPH as reducing equivalents and pentoses as essential parts of nucleotides. There are two different phases in the pathway. One is irreversible oxidative phase in which glucose-6P is converted to ribulose-5P by oxidative decarboxylation, and NADPH is generated. The other is reversible non-oxidative phase in which phosphorylated sugars are interconverted to generate xylulose-5P, ribulose-5P, and ribose-5P. Phosphoribosyl pyrophosphate (PRPP) formed from ribose-5P is an activated compound used in the biosynthesis of histidine and purine/pyrimidine nucleotides. This pathway map also shows the Entner-Doudoroff pathway where 6-P-gluconate is dehydrated and then cleaved into pyruvate and glyceraldehyde-3P.

[Pentose phosphate pathway, non-oxidative phase, fructose-6P => ribose-5P (module M00007, complete in this genome)]
Step 1: D-Fructose 6-phosphate + D-Glyceraldehyde 3-phosphate <=> D-Erythrose 4-phosphate + D-Xylulose 5-phosphate (R01067, EC 2.2.1.1). Catalysed by transketolase: tkt (COXBURSA331_A1981).
Step 2: D-Erythrose 4-phosphate + D-Fructose 6-phosphate <=> Sedoheptulose 7-phosphate + D-Glyceraldehyde 3-phosphate. Sedoheptulose 7-phosphate + D-Glyceraldehyde 3-phosphate <=> D-Erythrose 4-phosphate + D-Fructose 6-phosphate (R08575, EC 2.2.1.2). Catalysed by transaldolase: COXBURSA331_A0793.
Step 3: Sedoheptulose 7-phosphate + D-Glyceraldehyde 3-phosphate <=> D-Ribose 5-phosphate + D-Xylulose 5-phosphate (R01641, EC 2.2.1.1). Catalysed by transketolase: tkt.
Step 4: D-Xylulose 5-phosphate <=> D-Ribulose 5-phosphate. D-Ribulose 5-phosphate <=> D-Xylulose 5-phosphate (R01529, EC 5.1.3.1). Catalysed by ribulose-phosphate 3-epimerase: rpe (COXBURSA331_A2074).
Step 5: D-Ribulose 5-phosphate <=> D-Ribose 5-phosphate. D-Ribose 5-phosphate <=> D-Ribulose 5-phosphate (R01056, EC 5.3.1.6). Catalysed by ribose 5-phosphate isomerase A: rpiA (COXBURSA331_A2178).

[Pentose phosphate pathway (Pentose phosphate cycle) (module M00004, partly present)]
Step 1: beta-D-Glucose 6-phosphate => D-Glucono-1,5-lactone 6-phosphate. Reaction R02736 or R10907. No gene is listed for this step.
Step 2: D-Glucono-1,5-lactone 6-phosphate => 6-Phospho-D-gluconate. Reaction R02035. No gene is listed for this step.
Step 3: 6-Phospho-D-gluconate => D-Ribulose 5-phosphate. Reaction R01528 or R10221. No gene is listed for this step.
Step 4: D-Ribulose 5-phosphate <=> D-Xylulose 5-phosphate. Reaction R01529 (rpe), as in step 4 of module M00007.
Step 5: From the product of step 3: D-Ribulose 5-phosphate <=> D-Ribose 5-phosphate. Reaction R01056 (rpiA), as in step 5 of module M00007.
Step 6: D-Ribose 5-phosphate + D-Xylulose 5-phosphate <=> Sedoheptulose 7-phosphate + D-Glyceraldehyde 3-phosphate. Reaction R01641 (tkt), as in step 3 of module M00007.
Step 7: Sedoheptulose 7-phosphate + D-Glyceraldehyde 3-phosphate <=> D-Erythrose 4-phosphate + D-Fructose 6-phosphate. Reaction R08575 (COXBURSA331_A0793), as in step 2 of module M00007.
Step 8: D-Erythrose 4-phosphate + D-Xylulose 5-phosphate <=> D-Fructose 6-phosphate + D-Glyceraldehyde 3-phosphate. Reaction R01067 (tkt), as in step 1 of module M00007.
Step 9: D-Fructose 6-phosphate <=> alpha-D-Glucose 6-phosphate. alpha-D-Glucose 6-phosphate <=> D-Fructose 6-phosphate (R13199, EC 5.3.1.9). Catalysed by glucose-6-phosphate isomerase: pgi (COXBURSA331_A1102).
Step 10: alpha-D-Glucose 6-phosphate <=> beta-D-Glucose 6-phosphate (R02739, EC 5.3.1.9). Catalysed by glucose-6-phosphate isomerase: pgi.

[Formaldehyde assimilation, ribulose monophosphate pathway (module M00345, partly present)]
Step 1: D-Ribulose 5-phosphate + Formaldehyde <=> D-arabino-Hex-3-ulose 6-phosphate. Reaction R05338. No gene is listed for this step.
Step 2: D-arabino-Hex-3-ulose 6-phosphate <=> D-Fructose 6-phosphate. Reaction R05339. No gene is listed for this step.
Step 3: D-Fructose 6-phosphate => D-Fructose 1,6-bisphosphate. ATP + D-Fructose 6-phosphate <=> ADP + D-Fructose 1,6-bisphosphate (R00756, EC 2.7.1.11). Catalysed by 6-phosphofructokinase 1: pfkA (COXBURSA331_A0448); ATP-dependent phosphofructokinase / diphosphate-dependent phosphofructokinase: COXBURSA331_A1422.
Step 4: D-Fructose 1,6-bisphosphate <=> D-Glyceraldehyde 3-phosphate. D-Fructose 1,6-bisphosphate <=> Glycerone phosphate + D-Glyceraldehyde 3-phosphate (R01068, EC 4.1.2.13). Catalysed by fructose 1,6-bisphosphate aldolase/phosphatase: COXBURSA331_A0625; fructose-bisphosphate aldolase, class II: fba (COXBURSA331_A1974).

[Further reactions]
- 2-Dehydro-3-deoxy-6-phospho-D-gluconate <=> D-Glyceraldehyde 3-phosphate + Pyruvate (R05605, EC 4.1.2.14). Catalysed by 2-dehydro-3-deoxyphosphogluconate aldolase / (4S)-4-hydroxy-2-oxoglutarate aldolase: eda (COXBURSA331_A1426).
- D-Ribose 5-phosphate <=> 5-Phospho-alpha-D-ribose 1-diphosphate. ATP + D-Ribose 5-phosphate <=> AMP + 5-Phospho-alpha-D-ribose 1-diphosphate (R01049, EC 2.7.6.1). Catalysed by ribose-phosphate pyrophosphokinase: prs (COXBURSA331_A2030).
- 2-Dehydro-3-deoxy-D-gluconate => 2-Dehydro-3-deoxy-6-phospho-D-gluconate. ATP + 2-Dehydro-3-deoxy-D-gluconate <=> ADP + 2-Dehydro-3-deoxy-6-phospho-D-gluconate (R01541, EC 2.7.1.45). Catalysed by 2-dehydro-3-deoxygluconokinase: kdgK (COXBURSA331_A1367).
- D-Fructose 6-phosphate <=> D-Fructose 1,6-bisphosphate. Diphosphate + D-Fructose 6-phosphate <=> Orthophosphate + D-Fructose 1,6-bisphosphate (R00764, EC 2.7.1.90). Catalysed by ATP-dependent phosphofructokinase / diphosphate-dependent phosphofructokinase: COXBURSA331_A1422.
- D-Fructose 1,6-bisphosphate => D-Fructose 6-phosphate. D-Fructose 1,6-bisphosphate + H2O <=> D-Fructose 6-phosphate + Orthophosphate (R00762, EC 3.1.3.11). Catalysed by fructose 1,6-bisphosphate aldolase/phosphatase: COXBURSA331_A0625.
- alpha-D-Glucose 6-phosphate <=> beta-D-Fructose 6-phosphate (R02740, EC 5.3.1.9). Catalysed by glucose-6-phosphate isomerase: pgi.
- alpha-D-Ribose 1-phosphate <=> D-Ribose 5-phosphate (R01057, EC 5.4.2.2). Catalysed by phosphomannomutase / phosphoglucomutase: algC (COXBURSA331_A0399).
- 2-Deoxy-D-ribose 5-phosphate <=> D-Glyceraldehyde 3-phosphate. 2-Deoxy-D-ribose 5-phosphate <=> D-Glyceraldehyde 3-phosphate + Acetaldehyde (R01066, EC 4.1.2.4). Catalysed by deoxyribose-phosphate aldolase: deoC (COXBURSA331_A2186).

[Compounds on the reference map, across all species]
Pyruvate; D-Glucose; D-Fructose 6-phosphate; D-Ribose 5-phosphate; D-Glyceraldehyde 3-phosphate; 5-Phospho-alpha-D-ribose 1-diphosphate; D-Ribose; 3-Phospho-D-glycerate; D-Glucono-1,5-lactone; D-Ribulose 5-phosphate; 2-Dehydro-3-deoxy-D-gluconate; beta-D-Glucose; D-Xylulose 5-phosphate; D-Gluconic acid; D-Glycerate; D-Erythrose 4-phosphate; 6-Phospho-D-gluconate; D-Fructose 1,6-bisphosphate; D-Glyceraldehyde; alpha-D-Ribose 1-phosphate; 2-Phospho-D-glycerate; alpha-D-Glucose 6-phosphate; 2-Deoxy-D-ribose 1-phosphate; 2-Deoxy-D-ribose 5-phosphate; D-Ribose 1,5-bisphosphate; beta-D-Glucose 6-phosphate; D-Ribulose 1,5-bisphosphate; 6-Phospho-2-dehydro-D-gluconate; D-Glucono-1,5-lactone 6-phosphate; Deoxyribose; Sedoheptulose; 2-Amino-2-deoxy-D-gluconate; 2-Dehydro-3-deoxy-6-phospho-D-gluconate; Sedoheptulose 7-phosphate; D-arabino-Hex-3-ulose 6-phosphate; 2-Keto-D-gluconic acid; D-Glucosaminate-6-phosphate

[Modules complete in this genome]
- PRPP biosynthesis, ribose-5P => PRPP (M00005)
- Pentose phosphate pathway, non-oxidative phase, fructose-6P => ribose-5P (M00007)

[Related pathways]
- Glycolysis / Gluconeogenesis; Pentose and glucuronate interconversions; Galactose metabolism; Purine metabolism; Pyrimidine metabolism; Glyoxylate and dicarboxylate metabolism; Vitamin B6 metabolism
